# Fatty acid biosynthesis - Streptomyces huangiella
KEGG pathway shug00061
Organism: Streptomyces huangiella (Prokaryotes > Bacteria > Actinomycetota > Streptomyces)
Derived from the reference map by orthology, which does not show that the pathway is active here.
Only part of this genome's gene assignments is listed here.
Class: Metabolism > Lipid metabolism

Reactions:
(3R)-3-Hydroxybutanoyl-[acyl-carrier protein] <=> But-2-enoyl-[acyl-carrier protein]. (3R)-3-Hydroxybutanoyl-[acyl-carrier protein] <=> But-2-enoyl-[acyl-carrier protein] + H2O (R04428, EC 4.2.1.59). Catalysed by 3-hydroxyacyl-[acyl-carrier-protein] dehydratase: ABVG11_20060.
(3R)-3-Hydroxyhexanoyl-[acyl-carrier protein] <=> trans-Hex-2-enoyl-[acp]. (3R)-3-Hydroxyhexanoyl-[acyl-carrier protein] <=> trans-Hex-2-enoyl-[acp] + H2O (R04954, EC 4.2.1.59). Catalysed by 3-hydroxyacyl-[acyl-carrier-protein] dehydratase: ABVG11_20060.
(3R)-3-Hydroxyoctanoyl-[acyl-carrier protein] <=> trans-Oct-2-enoyl-[acp]. (3R)-3-Hydroxyoctanoyl-[acyl-carrier protein] <=> trans-Oct-2-enoyl-[acp] + H2O (R04537, EC 4.2.1.59). Catalysed by 3-hydroxyacyl-[acyl-carrier-protein] dehydratase: ABVG11_20060.
(3R)-3-Hydroxydecanoyl-[acyl-carrier protein] <=> trans-Dec-2-enoyl-[acp]. (3R)-3-Hydroxydecanoyl-[acyl-carrier protein] <=> trans-Dec-2-enoyl-[acp] + H2O (R04535, EC 4.2.1.59). Catalysed by 3-hydroxyacyl-[acyl-carrier-protein] dehydratase: ABVG11_20060.
(3R)-3-Hydroxydodecanoyl-[acyl-carrier protein] <=> trans-Dodec-2-enoyl-[acp]. (3R)-3-Hydroxydodecanoyl-[acyl-carrier protein] <=> trans-Dodec-2-enoyl-[acp] + H2O (R04965, EC 4.2.1.59). Catalysed by 3-hydroxyacyl-[acyl-carrier-protein] dehydratase: ABVG11_20060.
(3R)-3-Hydroxytetradecanoyl-[acyl-carrier protein] <=> trans-Tetradec-2-enoyl-[acp]. (3R)-3-Hydroxytetradecanoyl-[acyl-carrier protein] <=> trans-Tetradec-2-enoyl-[acp] + H2O (R04568, EC 4.2.1.59). Catalysed by 3-hydroxyacyl-[acyl-carrier-protein] dehydratase: ABVG11_20060.
(3R)-3-Hydroxypalmitoyl-[acyl-carrier protein] <=> trans-Hexadec-2-enoyl-[acp]. (3R)-3-Hydroxypalmitoyl-[acyl-carrier protein] <=> trans-Hexadec-2-enoyl-[acp] + H2O (R04544, EC 4.2.1.59). Catalysed by 3-hydroxyacyl-[acyl-carrier-protein] dehydratase: ABVG11_20060.
Acetyl-CoA <=> Malonyl-CoA. ATP + Acetyl-CoA + HCO3- <=> ADP + Orthophosphate + Malonyl-CoA (R00742, EC 6.4.1.2). Catalysed by acetyl-CoA carboxylase carboxyl transferase subunit beta: accD (ABVG11_08830).
Hexadecanoic acid => Palmitoyl-CoA. ATP + Hexadecanoic acid + CoA <=> AMP + Palmitoyl-CoA + Diphosphate (R01280, EC 6.2.1.3). Catalysed by long-chain-fatty-acid---CoA ligase: ABVG11_08560, ABVG11_29705.
(3R)-3-Hydroxyacyl-[acyl-carrier protein] <=> trans-2,3-Dehydroacyl-[acyl-carrier protein]. (3R)-3-Hydroxyacyl-[acyl-carrier protein] <=> trans-2,3-Dehydroacyl-[acyl-carrier protein] + H2O (R10208, EC 4.2.1.59). Catalysed by 3-hydroxyacyl-[acyl-carrier-protein] dehydratase: ABVG11_20060.
(3R)-3-Hydroxyoctadecanoyl-[acyl-carrier protein] <=> (2E)-Octadecenoyl-[acp]. (3R)-3-Hydroxyoctadecanoyl-[acyl-carrier protein] <=> (2E)-Octadecenoyl-[acp] + H2O (R07764, EC 2.3.1.-, 4.2.1.-). Catalysed by 3-hydroxyacyl-[acyl-carrier-protein] dehydratase: ABVG11_20060.
Long-chain fatty acid => Long-chain acyl-CoA. ATP + Long-chain fatty acid + CoA <=> AMP + Diphosphate + Long-chain acyl-CoA (R00390, EC 6.2.1.3). Catalysed by long-chain-fatty-acid---CoA ligase: ABVG11_08560, ABVG11_29705.

Modules complete in this genome:
beta-Oxidation, acyl-CoA synthesis (M00086)
Fatty acid biosynthesis, elongation (M00083)
